D-glycero-D-manno-heptose 7-phosphate biosynthesis in Photorhabdus namnaonensis

Class: Carbohydrate biosynthesis. Proteins placed by automatic annotation (unreviewed entries).

Sub-pathway: D-glycero-alpha-D-manno-heptose 7-phosphate and D-glycero-beta-D-manno-heptose 7-phosphate from sedoheptulose 7-phosphate
Step 1 of 1: D-sedoheptulose-7-phosphate isomerase (EC 5.3.1.28). Genes: gmhA (Phpb_03141, A0A1B8YFE4)
  2 D-sedoheptulose 7-phosphate = D-glycero-alpha-D-manno-heptose 7-phosphate + D-glycero-beta-D-manno-heptose 7-phosphate [RHEA:27489]
